Pathway: Phenylalanine, tyrosine and tryptophan biosynthesis - Streptococcus zhangguiae
KEGG pathway szg00400
Organism: Streptococcus zhangguiae (Prokaryotes > Bacteria > Bacilli > Streptococcus)
Derived from the reference map by orthology, which does not show that the pathway is active here.
Only part of this genome's gene assignments is listed here.
Class: Metabolism > Amino acid metabolism

Reactions
Shikimate 3-phosphate <=> 5-O-(1-Carboxyvinyl)-3-phosphoshikimate. Phosphoenolpyruvate + Shikimate 3-phosphate <=> Orthophosphate + 5-O-(1-Carboxyvinyl)-3-phosphoshikimate (R03460, EC 2.5.1.19). Catalysed by 3-phosphoshikimate 1-carboxyvinyltransferase: aroA (J5M87_03610).
5-O-(1-Carboxyvinyl)-3-phosphoshikimate => Chorismate. 5-O-(1-Carboxyvinyl)-3-phosphoshikimate <=> Chorismate + Orthophosphate (R01714, EC 4.2.3.5). Catalysed by chorismate synthase: aroC (J5M87_03550).
Prephenate => Phenylpyruvate. Prephenate <=> Phenylpyruvate + H2O + CO2 (R01373, EC 4.2.1.51). Catalysed by prephenate dehydratase: pheA (J5M87_03620).
L-Arogenate => L-Phenylalanine. L-Arogenate <=> L-Phenylalanine + H2O + CO2 (R00691, EC 4.2.1.51). Catalysed by prephenate dehydratase: pheA.
